Organism: Nocardioides albertanoniae. Proteins placed by automatic annotation (unreviewed entries).

Sub-pathway: FAD from FMN
Step 1 of 1: FAD synthase (EC 2.7.7.2). Genes: FB381_1899 (A0A543A613)
  FMN + ATP + H(+) = FAD + diphosphate [RHEA:17237]
Step 1 of 1: FAD synthase (EC 2.7.7.2); riboflavin kinase (EC 2.7.1.26). Genes: FB381_3234 (A0A543A9V7)
  FMN + ATP + H(+) = FAD + diphosphate [RHEA:17237]
  riboflavin + ATP = FMN + ADP + H(+) [RHEA:14357]

Pathway: FAD biosynthesis (cofactor biosynthesis) in Nocardioides albertanoniae.
